# Peroxisome - yeast - Aspergillus flavus
KEGG pathway afv04149
Organism: Aspergillus flavus (Eukaryotes > Fungi > Ascomycetes > Eurotiomycetes)
Projected from a reference pathway through KEGG orthologs, so not all of it need apply to this organism.
Class: Cellular Processes > Transport and catabolism

Peroxisomes are dynamic organelles essential for fatty acid beta-oxidation and hydrogen peroxide detoxification. Biogenesis occurs via two co-existing pathways. In growth and division, pre-existing peroxisomes import PMPs post-translationally from the cytosol, mainly via the Pex19-Pex3 system (direct pathway). Matrix proteins are imported via PTS1 (receptor Pex5) or PTS2 (Pex7 with co-receptor). Receptors recycle via mono-ubiquitination and the AAA ATPases Pex1/Pex6. Peroxisome elongation and fission are driven by the Pex11 family proteins, Fis1, and Dnm1. In de novo biogenesis (when peroxisomes are absent), certain PMPs insert into the ER (via Sec61 or GET pathway), sort to pre-peroxisomal ER domains, and bud as pre-peroxisomal vesicles (ppVs). Distinct ppV populations fuse to form import-competent peroxisomes. The Pex30 family proteins help regulate ER shaping and ppV formation. Pex11 and Pex30 family proteins also mediate peroxisome-organelle membrane contact sites. The system is highly flexible, allowing rapid adaptation to metabolic needs.

## Genes
  AFLA_005246: hypothetical protein [K10956]
  AFLA_000823: hypothetical protein [K09481]
  AFLA_010361: hypothetical protein [K07342]
  AFLA_001002: hypothetical protein [K01551; EC 7.3.2.7, 7.3.-.-]
  AFLA_005308: hypothetical protein [K28906]
  AFLA_002880: hypothetical protein [K28907]
  AFLA_013209: hypothetical protein [K28992]
  AFLA_010745: hypothetical protein [K17279]
  AFLA_002737: hypothetical protein [K13335]
  AFLA_010743: hypothetical protein [K13336]
  AFLA_003430: hypothetical protein [K13342]
  AFLA_004000: hypothetical protein [K13341]
  AFLA_012075: hypothetical protein [K28910]
  AFLA_001134: hypothetical protein [K13343]
  AFLA_003439: hypothetical protein [K13344]
  AFLA_008251: hypothetical protein [K28901]
  AFLA_010945: hypothetical protein [K06664; EC 2.3.2.27, 2.3.2.36]
  AFLA_002890: hypothetical protein [K13346; EC 2.3.2.27]
  AFLA_011599: hypothetical protein [K13345]
  AFLA_004892: hypothetical protein [K10689; EC 2.3.2.23]
  AFLA_008023: hypothetical protein [K13338; EC 3.6.4.-]
  AFLA_004322: hypothetical protein [K13339; EC 3.6.4.-]
  AFLA_005997: hypothetical protein [K17969]
  AFLA_009660: hypothetical protein [K17970]
  AFLA_014280: hypothetical protein [K17065; EC 3.6.5.5]
  AFLA_009688: hypothetical protein [K06030; EC 3.6.5.-]
  AFLA_000435: hypothetical protein [K17775]
  AFLA_008043: hypothetical protein [K01897; EC 6.2.1.3]
  AFLA_012067: hypothetical protein [K01897; EC 6.2.1.3]
  AFLA_003286: hypothetical protein [K00232; EC 1.3.3.6]
  AFLA_005522: hypothetical protein [K00232; EC 1.3.3.6]
  AFLA_013549: hypothetical protein [K00232; EC 1.3.3.6]
  AFLA_007723: hypothetical protein [K14729; EC 4.2.1.-, 1.1.1.-]
  AFLA_000547: hypothetical protein [K07513; EC 2.3.1.16]
  AFLA_002868: hypothetical protein [K07513; EC 2.3.1.16]
  AFLA_001311: hypothetical protein [K03781; EC 1.11.1.6]
  AFLA_004656: hypothetical protein [K03781; EC 1.11.1.6]
  AFLA_007934: hypothetical protein [K03781; EC 1.11.1.6]
  AFLA_009284: hypothetical protein [K03781; EC 1.11.1.6]
  AFLA_009861: hypothetical protein [K03781; EC 1.11.1.6]
  AFLA_010273: hypothetical protein [K03781; EC 1.11.1.6]
  AFLA_003020: hypothetical protein [K13239; EC 5.3.3.8]
  AFLA_004621: hypothetical protein [K13239; EC 5.3.3.8]
  AFLA_005987: hypothetical protein [K13239; EC 5.3.3.8]
  AFLA_005173: hypothetical protein [K13237; EC 1.3.1.124]
  AFLA_005880: hypothetical protein [K00624; EC 2.3.1.7]
  AFLA_008640: hypothetical protein [K00624; EC 2.3.1.7]
  AFLA_007252: hypothetical protein [K22133; EC 6.2.1.8]
  AFLA_004223: hypothetical protein [K00031; EC 1.1.1.42]
  AFLA_003432: hypothetical protein [K12261; EC 4.1.2.63]
  AFLA_010326: hypothetical protein [K28998; EC 3.1.1.1]
  AFLA_002030: hypothetical protein [K01647; EC 2.3.3.1]
  AFLA_012061: hypothetical protein [K01647; EC 2.3.3.1]
  AFLA_013716: hypothetical protein [K01647; EC 2.3.3.1]
  AFLA_003228: hypothetical protein [K00026; EC 1.1.1.37]
  AFLA_004501: hypothetical protein [K00026; EC 1.1.1.37]
  AFLA_010813: hypothetical protein [K01638; EC 2.3.3.9]
  AFLA_001827: hypothetical protein [K14454; EC 2.6.1.1]
  AFLA_002619: hypothetical protein [K14454; EC 2.6.1.1]
  AFLA_008081: hypothetical protein [K14454; EC 2.6.1.1]
  AFLA_009351: hypothetical protein [K14454; EC 2.6.1.1]
  AFLA_004530: hypothetical protein [K01705; EC 4.2.1.36]
  AFLA_004397: hypothetical protein [K00486; EC 1.14.13.9]
  AFLA_007720: hypothetical protein [K01760; EC 4.4.1.13]
  AFLA_003699: hypothetical protein [K00006; EC 1.1.1.8]
  AFLA_008273: hypothetical protein [K00006; EC 1.1.1.8]
  AFLA_003919: hypothetical protein [K00383; EC 1.8.1.7]
  AFLA_001960: hypothetical protein [K29001; EC 1.8.5.1, 2.5.1.18]
  AFLA_008314: hypothetical protein [K29001; EC 1.8.5.1, 2.5.1.18]
  AFLA_010969: hypothetical protein [K06944; EC 3.6.5.-]
  AFLA_000812: hypothetical protein [K15628; EC 7.6.2.4]
  AFLA_003570: hypothetical protein [K13354]
  AFLA_006109: hypothetical protein [K13354]
  AFLA_012071: hypothetical protein [K13354]
  AFLA_004405: hypothetical protein [K08745; EC 6.2.1.-]
  AFLA_005763: hypothetical protein [K08745; EC 6.2.1.-]
  AFLA_010789: hypothetical protein [K08745; EC 6.2.1.-]
  AFLA_007142: hypothetical protein [K22138]
  AFLA_005504: hypothetical protein [K22139]
  AFLA_010953: hypothetical protein [K05863]
